Organism: Lactuca sativa
Source: MapMan bin assignment (PLAZA 5.0)

Component (1):
Lsat_1_v5_gn_4_183181

Component (1):
Lsat_1_v5_gn_2_8681

MapMan bin: RNA processing > RNA modification > tRNA methylation > TRM6-TRM61 tRNA adenosine-methyltransferase complex
Identifier: 16.5.7.1
Parent bin: RNA processing > RNA modification > tRNA methylation
Child terms with annotated genes: RNA processing > RNA modification > tRNA methylation > TRM6-TRM61 tRNA adenosine-methyltransferase complex > component TRM61 (1); RNA processing > RNA modification > tRNA methylation > TRM6-TRM61 tRNA adenosine-methyltransferase complex > component TRM6 (1)
